Organism: Microvenator marinus V1718, genome GCF_007993755.1 (Myxococcota); 2 of 2 orthologous groups of one pathway present.

- AdhE, Succinate-semialdehyde dehydrogenase (COG1012; EC 1.2.1.16): FRD01_RS01510 (WP_146956981.1, 477 aa), FRD01_RS08895 (WP_146959037.1, 512 aa), FRD01_RS09595 (WP_249756145.1, 485 aa), FRD01_RS11025 (WP_146959572.1, 452 aa), FRD01_RS14415 (WP_146960801.1, 480 aa), FRD01_RS15775 (WP_146961298.1, 497 aa), FRD01_RS20610 (WP_249755788.1, 991 aa), FRD01_RS23515 (WP_146963580.1, 528 aa)
  (1) succinate semialdehyde + NADP(+) + H2O = succinate + NADPH + 2 H(+). (2) succinate semialdehyde + NAD(+) + H2O = succinate + NADH + 2 H(+)
- PutA, Proline dehydrogenase (COG0506; EC 1.5.5.2): FRD01_RS20610 (WP_249755788.1, 991 aa)
  L-proline + a quinone = (S)-1-pyrroline-5-carboxylate + a quinol + H(+)

Pathway or system: Proline degradation.
